Lelliottia_amnigena_S32_bc32_testmultiplegenomes (TheMEMOLab/SalmonMicrobialGenomeAtlas_SMGA): superpathway of chorismate metabolism
Organism: Lelliottia amnigena
7 reactions and 8 genes.
The model file names no subsystems; reactions are grouped by the subsystem or pathway that their identifiers have in BiGG, VMH, KEGG or MetaCyc, so a group may be only a fragment of its pathway.

1. GTP 7 8 8 9 dihydrolase (R_rxn00299), EC 3.5.4.16
   H2O + GTP → H+ + Formate + 2-Amino-4-hydroxy-6-(erythro-1,2,3-trihydroxypropyl)dihydropteridine triphosphate  (cytosol)
   Genes: Lelliottia_amnigena_S32_bc32__testmultiplegenomes.RAST.CDS.4586 or Lelliottia_amnigena_S32_bc32__testmultiplegenomes.RAST.CDS.4585

2. ENTF RXNc (R_rxn00418), EC 2.7.7.-
   ATP + L-Serine → Diphosphate + L-seryl-AMP  (cytosol)
   Genes: Lelliottia_amnigena_S32_bc32__testmultiplegenomes.RAST.CDS.1257 or Lelliottia_amnigena_S32_bc32__testmultiplegenomes.RAST.CDS.1256

3. ATP 2 3 dihydroxybenzoate adenylyltransferase (R_rxn01093), EC 2.7.7.58
   ATP + 2,3-Dihydroxybenzoate → Diphosphate + (2,3-Dihydroxybenzoyl)adenylate  (cytosol)
   Genes: Lelliottia_amnigena_S32_bc32__testmultiplegenomes.RAST.CDS.1248

4. 1 4 dihydroxy 2 naphthoate octaprenyltransferase (R_rxn08333), EC 2.5.1.74
   1,4-Dihydroxy-2-naphthoate + All-trans-Octaprenyl diphosphate → Diphosphate + CO2 + 2-Demethylmenaquinol 8  (cytosol)
   Genes: Lelliottia_amnigena_S32_bc32__testmultiplegenomes.RAST.CDS.2779

5. ADOMET DMK METHYLTRANSFER RXNc (R_rxn08130), EC 2.1.1.163
   S-Adenosyl-L-methionine + 2-Demethylmenaquinol 8 ⇌ H+ + S-Adenosyl-L-homocysteine + Menaquinol 8  (cytosol)
   Genes: Lelliottia_amnigena_S32_bc32__testmultiplegenomes.RAST.CDS.2891

6. 5 demethylubiquinone 8 methyltransferase (R_rxn08353), EC 2.1.1.64
   S-Adenosyl-L-methionine + 2-Octaprenyl-3-methyl-5-hydroxy-6-methoxy-1,4-benzoquinol ⇌ H+ + S-Adenosyl-L-homocysteine + Ubiquinol-8  (cytosol)
   Genes: Lelliottia_amnigena_S32_bc32__testmultiplegenomes.RAST.CDS.4519

7. 2 OCTAPRENYL METHOXY BENZOQ METH RXNc (R_rxn09039), EC 2.1.1.201
   S-Adenosyl-L-methionine + 2-Octaprenyl-6-methoxy-1,4-benzoquinol ⇌ H+ + S-Adenosyl-L-homocysteine + 2-Octaprenyl-3-methyl-6-methoxy- 1,4-benzoquinol  (cytosol)
   Genes: Lelliottia_amnigena_S32_bc32__testmultiplegenomes.RAST.CDS.2891